# Glyoxylate and dicarboxylate metabolism - Methylomonas montana
KEGG pathway mmot00630
Organism: Methylomonas montana (Prokaryotes > Bacteria > other Gammaproteobacteria > Methylomonas)
Genes are placed on KEGG's reference pathway by orthology. The organism may not use every step.
Class: Metabolism > Carbohydrate metabolism

## Glyoxylate cycle (module M00012, partly present)
Step 1: Acetyl-CoA + Oxaloacetate <=> Citrate. Citrate + CoA <=> Acetyl-CoA + H2O + Oxaloacetate (R00351, EC 2.3.3.1). Catalysed by citrate synthase: QZJ86_09900, gltA (QZJ86_18725).
Step 2: Citrate <=> cis-Aconitate. Citrate <=> cis-Aconitate + H2O (R01325, EC 4.2.1.3). Catalysed by aconitate hydratase 2 / 2-methylisocitrate dehydratase: acnB (QZJ86_13015).
Step 3: cis-Aconitate <=> Isocitrate. Isocitrate <=> cis-Aconitate + H2O (R01900, EC 4.2.1.3). Catalysed by aconitate hydratase 2 / 2-methylisocitrate dehydratase: acnB.
Step 4: Isocitrate => Glyoxylate. Reaction R00479. No gene is listed for this step.
Step 5: Acetyl-CoA + Glyoxylate => (S)-Malate. L-Malyl-CoA <=> Acetyl-CoA + Glyoxylate (R00473, EC 4.1.3.24). Catalysed by malyl-CoA/(S)-citramalyl-CoA lyase: QZJ86_13270. Then: L-Malyl-CoA + H2O <=> (S)-Malate + CoA (R10612). No gene is listed for this reaction.
Step 6: (S)-Malate <=> Oxaloacetate. (S)-Malate + NAD+ <=> Oxaloacetate + NADH + H+ (R00342, EC 1.1.1.37). Catalysed by malate dehydrogenase: QZJ86_11925.

## Further reactions
- L-erythro-3-Methylmalyl-CoA => Propanoyl-CoA + Glyoxylate. Propanoyl-CoA + Glyoxylate <=> L-erythro-3-Methylmalyl-CoA (R00934, EC 4.1.3.24). Catalysed by malyl-CoA/(S)-citramalyl-CoA lyase: QZJ86_13270.
- 2-Phosphoglycolate => Glycolate. 2-Phosphoglycolate + H2O <=> Glycolate + Orthophosphate (R01334, EC 3.1.3.18). Catalysed by phosphoglycolate phosphatase: QZJ86_18520.
- Glycolate + Oxygen <=> Glyoxylate + Hydrogen peroxide (R00475, EC 1.1.3.15). Catalysed by glycolate dehydrogenase FAD-linked subunit: QZJ86_01925; glycolate dehydrogenase FAD-binding subunit: glcE (QZJ86_01920); glycolate dehydrogenase iron-sulfur subunit: glcF (QZJ86_01915), QZJ86_16680.
- Glyoxylate + L-Glutamate => 2-Oxoglutarate + Glycine. Glycine + 2-Oxoglutarate <=> Glyoxylate + L-Glutamate (R00372, EC 2.6.1.44, 2.6.1.-). Catalysed by alanine-glyoxylate transaminase / serine-glyoxylate transaminase / serine-pyruvate transaminase: QZJ86_13280; 2-aminoadipate transaminase: QZJ86_00385.
- Glyoxylate => Glycine. L-Alanine + Glyoxylate <=> Pyruvate + Glycine (R00369, EC 2.6.1.44, 2.6.1.-). Catalysed by alanine-glyoxylate transaminase / serine-glyoxylate transaminase / serine-pyruvate transaminase: QZJ86_13280; 2-aminoadipate transaminase: QZJ86_00385.
- Glycine => L-Serine. 5,10-Methylenetetrahydrofolate + Glycine + H2O <=> Tetrahydrofolate + L-Serine (R00945, EC 2.1.2.1). Catalysed by glycine hydroxymethyltransferase: glyA (QZJ86_11940).
- L-Serine + Glyoxylate <=> Hydroxypyruvate + Glycine (R00588, EC 2.6.1.45). Catalysed by alanine-glyoxylate transaminase / serine-glyoxylate transaminase / serine-pyruvate transaminase: QZJ86_13280.
- Glycine => Ammonia. Glycine + Tetrahydrofolate + NAD+ <=> 5,10-Methylenetetrahydrofolate + Ammonia + CO2 + NADH + H+ (R01221, EC 1.4.1.27). Catalysed by glycine cleavage system P protein (glycine dehydrogenase): gcvP (QZJ86_16510); dihydrolipoyl dehydrogenase: lpdA (QZJ86_01190); glycine cleavage system T protein (aminomethyltransferase): gcvT (QZJ86_16515); glycine cleavage system H protein: gcvH (QZJ86_18295).
- Formate <=> CO2. Formate + NAD+ <=> H+ + CO2 + NADH (R00519, EC 1.17.1.9). Catalysed by formate dehydrogenase major subunit: fdhF (QZJ86_16030); formate dehydrogenase iron-sulfur subunit: QZJ86_16025; formate dehydrogenase subunit delta: QZJ86_16040; formate dehydrogenase subunit gamma: QZJ86_16020.
- (S)-Malate => L-Malyl-CoA. ATP + (S)-Malate + CoA <=> ADP + Orthophosphate + L-Malyl-CoA (R01256, EC 6.2.1.9). Catalysed by malate-CoA ligase subunit alpha: sucD (QZJ86_13260); malate-CoA ligase subunit beta: QZJ86_13265.
- Glycolate => Glyoxylate. Glycolate + Acceptor <=> Glyoxylate + Reduced acceptor (R00476, EC 1.1.99.14). Catalysed by glycolate dehydrogenase FAD-linked subunit: QZJ86_01925; glycolate dehydrogenase FAD-binding subunit: glcE; glycolate dehydrogenase iron-sulfur subunit: glcF, QZJ86_16680.
- L-Glutamate => L-Glutamine. ATP + L-Glutamate + Ammonia <=> ADP + Orthophosphate + L-Glutamine (R00253, EC 6.3.1.2). Catalysed by glutamine synthetase: glnA (QZJ86_05770).
- Hydroxypyruvate <=> 2-Hydroxy-3-oxopropanoate (R01394, EC 5.3.1.22). Catalysed by hydroxypyruvate isomerase: QZJ86_07985.
- D-Glycerate => 2-Phospho-D-glycerate. D-Glycerate + ATP <=> 2-Phospho-D-glycerate + ADP (R08572, EC 2.7.1.165). Catalysed by glycerate 2-kinase: QZJ86_11935.
- Acetate => Acetyl-CoA. ATP + Acetate + CoA <=> AMP + Diphosphate + Acetyl-CoA (R00235, EC 6.2.1.1). Catalysed by acetyl-CoA synthetase: acs (QZJ86_13810).
- 4-Hydroxy-2-oxoglutarate <=> Pyruvate + Glyoxylate (R00470, EC 4.1.3.42). Catalysed by 2-dehydro-3-deoxyphosphogluconate aldolase / (4S)-4-hydroxy-2-oxoglutarate aldolase: QZJ86_05865.

## Modules complete in this genome
- Glycine cleavage system (M00621)
